Pathway: DNA replication - Histoplasma mississippiense
KEGG pathway aje03030
Organism: Histoplasma mississippiense (Eukaryotes > Fungi > Ascomycetes > Eurotiomycetes)
Projected from a reference pathway through KEGG orthologs, so not all of it need apply to this organism.
Class: Genetic Information Processing > Replication and repair

A complex network of interacting proteins and enzymes is required for DNA replication. Generally, DNA replication follows a multistep enzymatic pathway. At the DNA replication fork, a DNA helicase (DnaB or MCM complex) precedes the DNA synthetic machinery and unwinds the duplex parental DNA in cooperation with the SSB or RPA. On the leading strand, replication occurs continuously in a 5 to 3 direction, whereas on the lagging strand, DNA replication occurs discontinuously by synthesis and joining of short Okazaki fragments. In prokaryotes, the leading strand replication apparatus consists of a DNA polymerase (pol III core), a sliding clamp (beta), and a clamp loader (gamma delta complex). The DNA primase (DnaG) is needed to form RNA primers. Normally, during replication of the lagging-strand DNA template, an RNA primer is removed either by an RNase H or by the 5 to 3 exonuclease activity of DNA pol I, and the DNA ligase joins the Okazaki fragments. In eukaryotes, three DNA polymerases (alpha, delta, and epsilon) have been identified. DNA primase forms a permanent complex with DNA polymerase alpha. PCNA and RFC function as a clamp and a clamp loader. FEN 1 and RNase H1 remove the RNA from the Okazaki fragments and DNA ligase I joins the DNA.

Genes:
* HCAG_01380: hypothetical protein [K03469; EC 3.1.26.4]
* HCAG_02026: hypothetical protein [K07466]
* HCAG_04835: proliferating cell nuclear antigen [K04802]
* HCAG_01473: hypothetical protein [K10742; EC 5.6.2.3, 3.1.-.-]
* HCAG_01262: flap endonuclease [K04799; EC 3.1.-.-]
* HCAG_07298: similar to cdc17 [K10747; EC 6.5.1.1, 6.5.1.6, 6.5.1.7]
* HCAG_08707: similar to DNA polymerase alpha [K02320; EC 2.7.7.7]
* HCAG_02518: hypothetical protein [K02321]
* HCAG_03552: DNA primase small subunit [K02684; EC 2.7.7.102]
* HCAG_04790: DNA primase large subunit [K02685]
* HCAG_06498: DNA polymerase delta catalytic subunit [K02327; EC 2.7.7.7]
* HCAG_04248: hypothetical protein [K02328]
* HCAG_06512: hypothetical protein [K03504]
* HCAG_04928: hypothetical protein [K03505]
* HCAG_05418: hypothetical protein [K02324; EC 2.7.7.7]
* HCAG_03626: hypothetical protein [K02325; EC 2.7.7.7]
* HCAG_01107: DNA replication licensing factor mcm2 [K02540; EC 5.6.2.3]
* HCAG_06010: DNA replication licensing factor mcm3 [K02541; EC 5.6.2.3]
* HCAG_03677: cell division control protein 54 [K02212; EC 5.6.2.3]
* HCAG_00417: DNA replication licensing factor mcm5 [K02209; EC 5.6.2.3]
* HCAG_00933: hypothetical protein [K02542; EC 5.6.2.3]
* HCAG_06369: DNA replication licensing factor CDC47 [K02210; EC 5.6.2.3]
* HCAG_01084: hypothetical protein [K10739]
* HCAG_03830: similar to replication factor C protein [K10754]
* HCAG_04304: activator 1 37 kDa subunit [K10755]
* HCAG_06861: activator 1 37 kDa subunit [K10755]
* HCAG_03825: activator 1 38 kDa subunit [K10756]
* HCAG_04902: activator 1 subunit 3 [K10756]
* HCAG_02059: hypothetical protein [K10743; EC 3.1.26.4]
* HCAG_00979: hypothetical protein [K10745]
